Organism: Pseudonocardia bannensis. Proteins placed by automatic annotation (unreviewed entries).

Sub-pathway: L-leucine from 3-methyl-2-oxobutanoate
Step 1 of 4: 2-isopropylmalate synthase (EC 2.3.3.13). Genes: leuA (HF519_03340, A0A848DDF3)
  3-methyl-2-oxobutanoate + acetyl-CoA + H2O = (2S)-2-isopropylmalate + CoA + H(+) [RHEA:21524]
Step 2 of 4: 3-isopropylmalate dehydratase (EC 4.2.1.33). Genes: leuC (HF519_25865, A0A848DQW6), leuD (HF519_25870, A0A848DR78)
  (2R,3S)-3-isopropylmalate = (2S)-2-isopropylmalate [RHEA:32287]
Step 3 of 4: 3-isopropylmalate dehydrogenase (EC 1.1.1.85). Genes: leuB (HF519_15005, A0A848DJH5)
  (2R,3S)-3-isopropylmalate + NAD(+) = 4-methyl-2-oxopentanoate + CO2 + NADH [RHEA:32271]
Step 4 of 4: branched-chain-amino-acid transaminase (EC 2.6.1.42). Genes: HF519_20470 (A0A848DMX9)
  L-valine + 2-oxoglutarate = 3-methyl-2-oxobutanoate + L-glutamate [RHEA:24813]
  L-leucine + 2-oxoglutarate = 4-methyl-2-oxopentanoate + L-glutamate [RHEA:18321]
  L-isoleucine + 2-oxoglutarate = (S)-3-methyl-2-oxopentanoate + L-glutamate [RHEA:24801]

Pathway: L-leucine biosynthesis (amino-acid biosynthesis) in Pseudonocardia bannensis.
